Regulon: Phvul.011G062100 targets
Species: Phaseolus vulgaris
Database: PlantRegMap
Method: promoter scan with the factor's binding motif, no further support

Genes with the motif in their promoter (175):
Phvul.001G031700, Phvul.001G055100, Phvul.001G064100, Phvul.001G077100, Phvul.001G098700, Phvul.001G108500, Phvul.001G121300, Phvul.001G159700, Phvul.001G160900, Phvul.001G191500, Phvul.001G203900, Phvul.001G244500, Phvul.001G257800, Phvul.001G261000, Phvul.002G006500, Phvul.002G021600, Phvul.002G033500, Phvul.002G036300, Phvul.002G055300, Phvul.002G060600, Phvul.002G065900, Phvul.002G075100, Phvul.002G089600, Phvul.002G109200, Phvul.002G115200,
Phvul.002G127500, Phvul.002G132900, Phvul.002G139100, Phvul.002G168000, Phvul.002G179100, Phvul.002G180400, Phvul.002G185300, Phvul.002G185700, Phvul.002G193000, Phvul.002G195000, Phvul.002G251400, Phvul.002G258000, Phvul.002G264900, Phvul.002G269300, Phvul.002G311900, Phvul.003G004900, Phvul.003G026300, Phvul.003G037800, Phvul.003G052600, Phvul.003G056800, Phvul.003G078400, Phvul.003G086400, Phvul.003G094000, Phvul.003G125800, Phvul.003G128100,
Phvul.003G135400, Phvul.003G144800, Phvul.003G151900, Phvul.003G160100, Phvul.003G203200, Phvul.003G208700, Phvul.003G221400, Phvul.003G227300, Phvul.003G237200, Phvul.003G261200, Phvul.003G294000, Phvul.004G060000, Phvul.004G073200, Phvul.004G087000, Phvul.004G088100, Phvul.004G092700, Phvul.004G095800, Phvul.004G117000, Phvul.004G120800, Phvul.004G128400, Phvul.004G137800, Phvul.004G172000, Phvul.004G176600, Phvul.005G005400, Phvul.005G007800,
Phvul.005G017200, Phvul.005G035500, Phvul.005G059200, Phvul.005G059700, Phvul.005G080700, Phvul.005G085600, Phvul.005G110000, Phvul.005G118100, Phvul.005G130600, Phvul.005G142000, Phvul.005G158000, Phvul.005G161800, Phvul.005G168800, Phvul.006G009600, Phvul.006G012900, Phvul.006G027800, Phvul.006G060400, Phvul.006G067500, Phvul.006G072900, Phvul.006G086800, Phvul.006G169700, Phvul.006G175600, Phvul.006G183400, Phvul.006G188700, Phvul.006G190800,
Phvul.006G197000, Phvul.006G203300, Phvul.007G004900, Phvul.007G005500, Phvul.007G018700, Phvul.007G022500, Phvul.007G076400, Phvul.007G076500, Phvul.007G076600, Phvul.007G081200, Phvul.007G085900, Phvul.007G109400, Phvul.007G125300, Phvul.007G148600, Phvul.007G164400, Phvul.007G165800, Phvul.007G170400, Phvul.007G172500, Phvul.007G187300, Phvul.007G205300, Phvul.007G245700, Phvul.007G246900, Phvul.008G020200, Phvul.008G027700, Phvul.008G029200,
Phvul.008G032200, Phvul.008G034400, Phvul.008G035000, Phvul.008G069600, Phvul.008G074600, Phvul.008G084000, Phvul.008G103300, Phvul.008G127300, Phvul.008G134600, Phvul.008G186500, Phvul.008G234500, Phvul.008G271400, Phvul.008G271600, Phvul.008G271800, Phvul.008G290700, Phvul.009G018400, Phvul.009G018900, Phvul.009G038400, Phvul.009G105100, Phvul.009G112800, Phvul.009G124500, Phvul.009G150500, Phvul.009G199700, Phvul.009G199800, Phvul.009G216200,
Phvul.009G228500, Phvul.009G244100, Phvul.010G025200, Phvul.010G064800, Phvul.010G072100, Phvul.010G073800, Phvul.010G084400, Phvul.010G085800, Phvul.010G151900, Phvul.010G157900, Phvul.011G044200, Phvul.011G063400, Phvul.011G064600, Phvul.011G065400, Phvul.011G067200, Phvul.011G092000, Phvul.011G106900, Phvul.011G128700, Phvul.011G140400, Phvul.011G140800, Phvul.011G165100, Phvul.011G165200, Phvul.011G173100, Phvul.011G182300, Phvul.L008500
